Pathway: Photosynthesis - Vitis riparia (riverbank grape)
KEGG pathway vri00195
Organism: Vitis riparia (riverbank grape) (Eukaryotes > Plants > Eudicots > Grape family)
Projected from a reference pathway through KEGG orthologs, so not all of it need apply to this organism.
Class: Metabolism > Energy metabolism

## Reactions
* Plastoquinol + Oxidized plastocyanin => Plastoquinone + Reduced plastocyanin. Plastoquinol + 2 Oxidized plastocyanin + 2 H+ <=> Plastoquinone + 2 Reduced plastocyanin + 4 H+ (R03817, EC 7.1.1.6). Catalysed by cytochrome b6-f complex iron-sulfur subunit: 117909506, 117927312.
* Plastoquinone + H2O => Plastoquinol + Oxygen. 2 H2O + 2 Plastoquinone + 4 hn <=> Oxygen + 2 Plastoquinol (R09503, EC 1.10.3.9). Catalysed by photosystem II P680 reaction center D1 protein: 117907354, 117915583, psbA (38346130); photosystem II P680 reaction center D2 protein: psbD (38346155).
* Reduced plastocyanin + Oxidized ferredoxin => Oxidized plastocyanin + Reduced ferredoxin. Reduced plastocyanin + Oxidized ferredoxin + hn <=> Oxidized plastocyanin + Reduced ferredoxin (R09542, EC 1.97.1.12). Catalysed by photosystem I P700 chlorophyll a apoprotein A1: psaA (38346163); photosystem I P700 chlorophyll a apoprotein A2: 117921771, psaB (38346162); photosystem I iron-sulfur center: psaC (38346231).

## Other genes on the map
* 117924736: LOW QUALITY PROTEIN: photosystem II CP47 reaction center protein-like [K02704]
* psbB (38346197): photosystem II 47 kDa protein [K02704]
* psbC (38346156): photosystem II 44 kDa protein [K02705]
* psbE (38346186): photosystem II protein V [K02707]
* psbF (38346185): photosystem II protein VI [K02708]
* psbH (38346200): photosystem II protein H [K02709]
* psbI (38346136): photosystem II protein I [K02710]
* psbJ (38346183): photosystem II protein J [K02711]
* psbK (38346135): photosystem II protein K [K02712]
* psbL (38346184): photosystem II protein L [K02713]
* psbM (38346150): photosystem II protein M [K02714]
* 117906588: oxygen-evolving enhancer protein 1, chloroplastic-like [K02716]
* 117917916: oxygen-evolving enhancer protein 1, chloroplastic [K02716]
* 117927319: oxygen-evolving enhancer protein 2, chloroplastic isoform X1 [K02717]
* 117928692: psbP-like protein 1, chloroplastic [K02717]
* 117909359: photosynthetic NDH subunit of lumenal location 3, chloroplastic [K08901]
* 117911736: photosynthetic NDH subunit of lumenal location 2, chloroplastic [K08901]
* 117922948: oxygen-evolving enhancer protein 3, chloroplastic-like [K08901]
* 117908557: photosystem II 10 kDa polypeptide, chloroplastic [K03541]
* 117907731: photosystem II 22 kDa protein, chloroplastic [K03542]
* psbT (38346198): photosystem II protein T [K02718]
* 117918424: photosystem II reaction center W protein, chloroplastic-like [K02721]
* 117929624: photosystem II reaction center W protein, chloroplastic-like [K02721]
* 117923470: photosystem II core complex proteins psbY, chloroplastic [K02723]
* psbZ (38346158): photosystem II protein Z [K02724]
* 117926946: photosystem II repair protein PSB27-H1, chloroplastic [K08902]
* 117919068: photosystem II reaction center PSB28 protein, chloroplastic [K08903]
* 117904664: photosystem I reaction center subunit II, chloroplastic-like [K02692]
* 117913753: photosystem I reaction center subunit II, chloroplastic-like [K02692]
* 117917247: photosystem I reaction center subunit IV B, chloroplastic [K02693]
* 117924024: photosystem I reaction center subunit III, chloroplastic [K02694]
* 117908188: photosystem I reaction center subunit V, chloroplastic [K08905]
* 117922601: photosystem I reaction center subunit VI, chloroplastic [K02695]
* psaI (38346179): photosystem I subunit VIII [K02696]
* psaJ (38346191): photosystem I subunit IX [K02697]
* 117923340: photosystem I reaction center subunit psaK, chloroplastic [K02698]
* 117912343: photosystem I reaction center subunit XI, chloroplastic [K02699]
* 117912521: photosystem I reaction center subunit N, chloroplastic [K02701]
* 117915723: photosystem I subunit O [K14332]
* petA (38346182): cytochrome f [K02634]
* petB (38346201): cytochrome b6 [K02635]
* petD (38346202): cytochrome b6/f complex subunit IV [K02637]
* petG (38346188): cytochrome b6/f complex subunit V [K02640]
* petN (38346149): cytochrome b6/f complex subunit VIII [K03689]
* 117907835: plastocyanin [K02638]
* 117906436: ferredoxin C 2, chloroplastic [K02639]
* 117910134: ferredoxin, root R-B1-like [K02639]
* 117914854: ferredoxin C 1, chloroplastic [K02639]
* 117916621: ferredoxin, root R-B2 [K02639]
* 117926823: ferredoxin-like [K02639]
* 117927625: ferredoxin, root R-B1-like [K02639]
* 117906824: ferredoxin--NADP reductase, leaf-type isozyme, chloroplastic-like [K02641; EC 1.18.1.2]
* 117912543: ferredoxin--NADP reductase, leaf-type isozyme, chloroplastic [K02641; EC 1.18.1.2]
* 117924065: ferredoxin--NADP reductase, root isozyme, chloroplastic-like [K02641; EC 1.18.1.2]
* 117924143: ferredoxin--NADP reductase, root isozyme, chloroplastic [K02641; EC 1.18.1.2]
* 117907134: cytochrome c6, chloroplastic [K08906]
* atpE (38346175): ATP synthase CF1 epsilon subunit [K02114]
* atpB (38346176): ATP synthase CF1 beta subunit [K02112; EC 7.1.2.2, 7.2.2.1]
* 117908618: ATP synthase gamma chain 1, chloroplastic-like [K02115]
* 117922871: ATP synthase gamma chain, chloroplastic [K02115]
* 117928493: ATP synthase subunit alpha, chloroplastic-like [K02111; EC 7.1.2.2, 7.2.2.1]
* atpA (38346140): ATP synthase CF1 alpha subunit [K02111; EC 7.1.2.2, 7.2.2.1]
* 117909848: ATP synthase delta chain, chloroplastic [K02113]
* 117913377: ATP synthase subunit b', chloroplastic [K02109]
* 117925959: putative ATP synthase protein YMF19 [K02109]
* atpF (38346141): ATP synthase CF0 B subunit [K02109]
* atpH (38346142): ATP synthase CF0 C subunit [K02110]
* atpI (38346143): ATP synthase CF0 A subunit [K02108]

## Modules complete in this genome
* F-type ATPase, prokaryotes and chloroplasts (M00157)
* Photosystem II (M00161)
* Photosystem I (M00163)
